Organism: Novimethylophilus kurashikiensis. Proteins placed by automatic annotation (unreviewed entries).

Member: purine-nucleoside phosphorylase (EC 2.4.2.1). Genes: mtaP (NMK_0519, A0A2R5F386)
  a purine D-ribonucleoside + phosphate = a purine nucleobase + alpha-D-ribose 1-phosphate [RHEA:19805]

Pathway: purine nucleoside salvage (purine metabolism) in Novimethylophilus kurashikiensis.
